Folate biosynthesis in Aminomonas paucivorans DSM 12260
Subsystem of EMBL GEMs Aminomonas paucivorans DSM 12260, a genome-scale metabolic model of Aminomonas paucivorans DSM 12260. It holds 3 reactions and 1 gene.
The model file names no subsystems; reactions are grouped by the subsystem or pathway that their identifiers have in BiGG, VMH, KEGG or MetaCyc, so a group may be only a fragment of its pathway.

1. Dihydroneopterin aldolase
   Dihydroneopterin → Glycolaldehyde + 2 Amino 4 hydroxy 6 hydroxymethyl 7 8 dihydropteridine  (cytosol)

2. Dihydropteroate synthase
   4-Aminobenzoate + 2 Amino 4 hydroxy 6 hydroxymethyl 7 8 dihydropteridine → Dihydropteroate + H2O  (cytosol)
   Genes: WP_006300617.1

3. PABB, EC 2.6.1.85
   Chorismate + Ammonium → 4-amino-4-deoxychorismate + H2O  (cytosol)